Acsbg1
Organism: Rattus norvegicus (translated from human by orthology)
Evidence: text mining, prediction, high-throughput screens or automatic expansion of pathway diagrams; not curated as such by hand
Identifier: Q924N5
Protein name: Long-chain-fatty-acid--CoA ligase ACSBG1

Text-mined or predicted regulation:
Esr1 induces transcription of Acsbg1 [ExTRI, PAZAR, DoRothEA confidence D; PMID 12782587]
Nfya induces transcription of Acsbg1 [ExTRI; PMID 1310523]
Sp1 (Transcription factor Sp1) induces transcription of Acsbg1 [GEREDB; PMID 16125341]
Sp3 induces transcription of Acsbg1 [ExTRI, GEREDB; PMID 16125341]
Transcription factors without a cited paper, each regulates transcription of Acsbg1: A0A8I5ZMQ8, Egr1, Fos, Foxa1, Gata3, Hnf4a, Runx1, Tfap2c, Zfp263 [PAZAR, DoRothEA confidence D]; A6JXS1, Grhl2, Nr5a2 [ReMap, DoRothEA confidence D]